Organism: Promineifilum breve (SeqCode). Proteins placed by automatic annotation (unreviewed entries).

Sub-pathway: L-histidine from 5-phospho-alpha-D-ribose 1-diphosphate
Step 1 of 9: ATP phosphoribosyltransferase (EC 2.4.2.17). Genes: hisG (CFX0092_A3570, A0A160T7V8)
  1-(5-phospho-beta-D-ribosyl)-ATP + diphosphate = 5-phospho-alpha-D-ribose 1-diphosphate + ATP [RHEA:18473]
Step 4 of 9: 1-(5-phosphoribosyl)-5-[(5-phosphoribosylamino)methylideneamino]imidazole-4-carboxamide isomerase (EC 5.3.1.16). Genes: hisA (CFX0092_A3575, A0A161JMN0)
  1-(5-phospho-beta-D-ribosyl)-5-[(5-phospho-beta-D-ribosylamino)methylideneamino]imidazole-4-carboxamide = 5-[(5-phospho-1-deoxy-D-ribulos-1-ylimino)methylamino]-1-(5-phospho-beta-D-ribosyl)imidazole-4-carboxamide [RHEA:15469]
Step 5 of 9: imidazole glycerol-phosphate synthase (EC 4.3.2.10). Genes: hisF (CFX0092_A3576, A0A160T644)
  5-[(5-phospho-1-deoxy-D-ribulos-1-ylimino)methylamino]-1-(5-phospho-beta-D-ribosyl)imidazole-4-carboxamide + L-glutamine = D-erythro-1-(imidazol-4-yl)glycerol 3-phosphate + 5-amino-1-(5-phospho-beta-D-ribosyl)imidazole-4-carboxamide + L-glutamate + H(+) [RHEA:24793]
Step 5 of 9: imidazole glycerol-phosphate synthase (EC 4.3.2.10); glutaminase (EC 3.5.1.2). Genes: hisH (CFX0092_A3574, A0A160T6E2)
  5-[(5-phospho-1-deoxy-D-ribulos-1-ylimino)methylamino]-1-(5-phospho-beta-D-ribosyl)imidazole-4-carboxamide + L-glutamine = D-erythro-1-(imidazol-4-yl)glycerol 3-phosphate + 5-amino-1-(5-phospho-beta-D-ribosyl)imidazole-4-carboxamide + L-glutamate + H(+) [RHEA:24793]
  L-glutamine + H2O = L-glutamate + NH4(+) [RHEA:15889]
Step 6 of 9: imidazoleglycerol-phosphate dehydratase (EC 4.2.1.19). Genes: hisB (CFX0092_A3573, A0A160T525)
  D-erythro-1-(imidazol-4-yl)glycerol 3-phosphate = 3-(imidazol-4-yl)-2-oxopropyl phosphate + H2O [RHEA:11040]
Step 7 of 9: histidinol-phosphate transaminase (EC 2.6.1.9). Genes: hisC (CFX0092_A3572, A0A160T8Y5)
  L-histidinol phosphate + 2-oxoglutarate = 3-(imidazol-4-yl)-2-oxopropyl phosphate + L-glutamate [RHEA:23744]
Step 8 of 9: histidinol-phosphatase (EC 3.1.3.15). Genes: CFX0092_A0574 (A0A160SZG6)
  L-histidinol phosphate + H2O = L-histidinol + phosphate [RHEA:14465]
Step 9 of 9: histidinol dehydrogenase (EC 1.1.1.23). Genes: hisD (CFX0092_A3571, A0A160T764)
  L-histidinol + 2 NAD(+) + H2O = L-histidine + 2 NADH + 3 H(+) [RHEA:20641]

Pathway: L-histidine biosynthesis (amino-acid biosynthesis) in Promineifilum breve (SeqCode).
